Fatty acid beta-oxidation in Massilia cavernae

Class: Lipid metabolism. Proteins placed by automatic annotation (unreviewed entries).

Member: 3-hydroxyacyl-CoA dehydrogenase (EC 1.1.1.35). Genes: fadB (D3872_09590, A0A418Y0P8), D3872_09645 (A0A418Y0R4)
  a (3S)-3-hydroxyacyl-CoA + NAD(+) = a 3-oxoacyl-CoA + NADH + H(+) [RHEA:22432]
